L-histidine degradation into L-glutamate in Neisseria animalis

Class: Amino-acid degradation. Proteins placed by automatic annotation (unreviewed entries).

Sub-pathway: L-glutamate from N-formimidoyl-L-glutamate (hydrolase route)
Step 1 of 1: formimidoylglutamase (EC 3.5.3.8). Genes: hutG (D0T90_08845, A0A5P3MU20)
  N-formimidoyl-L-glutamate + H2O = formamide + L-glutamate [RHEA:22492]
